# O-Antigen repeat unit biosynthesis - Actinomyces radicidentis
KEGG pathway ard00542
Organism: Actinomyces radicidentis (Prokaryotes > Bacteria > Actinomycetota > Actinomyces)
Derived from the reference map by orthology, which does not show that the pathway is active here.
Class: Metabolism > Glycan biosynthesis and metabolism

## Genes
* AXF14_07670: UDP-N-acetylmuramyl pentapeptide phosphotransferase [K02851; EC 2.7.8.33, 2.7.8.35]
